# Acarbose and validamycin biosynthesis - Microbispora hainanensis
KEGG pathway mhai00525
Organism: Microbispora hainanensis (Prokaryotes > Bacteria > Actinomycetota > Microbispora)
Derived from the reference map by orthology, which does not show that the pathway is active here.
Class: Metabolism > Biosynthesis of other secondary metabolites

Reactions:
* Validoxylamine A 7'-phosphate => Validoxylamine A. Validoxylamine A 7'-phosphate + H2O <=> Validoxylamine A + Orthophosphate (R11240, EC 3.1.3.101). Catalysed by validoxylamine A 7'-phosphate phosphatase: OHB01_17735.
* Acarbose => Acarbose 7IV-phosphate. ATP + Acarbose <=> ADP + Acarbose 7IV-phosphate (R11184, EC 2.7.1.187). Catalysed by acarbose 7IV-phosphotransferase: OHB01_32985.
* D-Glucose 1-phosphate => dTDP-glucose. dTTP + D-Glucose 1-phosphate <=> Diphosphate + dTDP-glucose (R02328, EC 2.7.7.24). Catalysed by glucose-1-phosphate thymidylyltransferase: OHB01_14030.
* dTDP-glucose => dTDP-4-oxo-6-deoxy-D-glucose. dTDP-glucose <=> dTDP-4-oxo-6-deoxy-D-glucose + H2O (R06513, EC 4.2.1.46). Catalysed by dTDP-glucose 4,6-dehydratase: OHB01_01245, rfbB (OHB01_14035).
